Glycerophospholipid metabolism in Anaerostipes caccae ERR2221104 (part 2 of 2)
Subsystem of AGORA2 Anaerostipes caccae ERR2221104, a genome-scale metabolic model of Anaerostipes caccae ERR2221104, version 2.01. It holds 156 reactions and 28 genes.

84. anteisoheptadecanoyl-1-acylglycerol-3-phosphate O-acyltransferase, EC 2.3.1.51
   1-anteisoheptadecanoyl-sn-glycerol 3-phosphate (14-methyl-hexadecanoyl, anteiso-C17) + fa12coa,Anteiso-C17:0 CoA Anteisoheptadecanoyl-CoA → CoA + 1,2-dianteisoheptadecanoyl-sn-glycerol 3-phosphate (14-methyl-hexadecanoyl, anteiso-C17)  (cytosol)
   Genes: ERR2221104.contigs.RAST.CDS.1968 or ERR2221104.contigs.RAST.CDS.1073
   MetaNetX MNXR28671

85. anteisoheptadecanoyl-phosphatidate cytidylyltransferase, EC 2.7.7.41
   CTP + H+ + 1,2-dianteisoheptadecanoyl-sn-glycerol 3-phosphate (14-methyl-hexadecanoyl, anteiso-C17) → CDP-1,2-dianteisoheptadecanoylglycerol (14-methyl-hexadecanoyl, anteiso-C17) + Diphosphate  (cytosol)
   Genes: ERR2221104.contigs.RAST.CDS.2307
   MetaNetX MNXR80502

86. anteisoheptadecanoyl-CDPdiacylglycerolsn-glycerol-3-phosphate 3-phosphatidyltransferase, EC 2.7.8.5
   CDP-1,2-dianteisoheptadecanoylglycerol (14-methyl-hexadecanoyl, anteiso-C17) + Glycerol 3-phosphate → CMP + H+ + Phosphatidylglycerophosphate (14-methyl-hexadecanoyl, anteiso-C17)  (cytosol)
   Genes: ERR2221104.contigs.RAST.CDS.2823 or ERR2221104.contigs.RAST.CDS.2337
   MetaNetX MNXR28717

87. anteisoheptadecanoyl-Phosphatidylglycerophosphate phosphohydrolase, EC 3.1.3.27
   H2O + Phosphatidylglycerophosphate (14-methyl-hexadecanoyl, anteiso-C17) → Phosphatidylglycerol (14-methyl-hexadecanoyl, anteiso-C17) + phosphate  (cytosol)
   MetaNetX MNXR28723

88. anteisoheptadecanoyl-CDPdiacylglycerol-serine O-phosphatidyltransferase, EC 2.7.8.8
   CDP-1,2-dianteisoheptadecanoylglycerol (14-methyl-hexadecanoyl, anteiso-C17) + L-serine → CMP + H+ + Phosphatidylserine (14-methyl-hexadecanoyl, anteiso-C17)  (cytosol)
   Genes: ERR2221104.contigs.RAST.CDS.352
   MetaNetX MNXR28684

89. anteisoheptadecanoyl-phosphatidylserine decarboxylase, EC 4.1.1.65
   H+ + Phosphatidylserine (14-methyl-hexadecanoyl, anteiso-C17) → CO2 + Phosphatidylethanolamine (14-methyl-hexadecanoyl, anteiso-C17)  (cytosol)
   Genes: ERR2221104.contigs.RAST.CDS.353
   MetaNetX MNXR28690

90. isotetradecanoyl-glycerol-3-phosphate O-acyltransferase, EC 2.3.1.15
   Glycerol 3-phosphate + H+ + fa1coa,Iso-C14:0 CoA Isotetradecanoyl-CoA → 1-isotetradecanoyl-sn-glycerol 3-phosphate (12-methyl-tridecanoyl, iso-C14) + CoA  (cytosol)
   Genes: ERR2221104.contigs.RAST.CDS.1296 and ERR2221104.contigs.RAST.CDS.619
   MetaNetX MNXR28664

91. isotetradecanoyl-1-acylglycerol-3-phosphate O-acyltransferase, EC 2.3.1.51
   1-isotetradecanoyl-sn-glycerol 3-phosphate (12-methyl-tridecanoyl, iso-C14) + fa1coa,Iso-C14:0 CoA Isotetradecanoyl-CoA → CoA + H+ + 1,2-diisotetradecanoyl-sn-glycerol 3-phosphate (12-methyl-tridecanoyl, iso-C14)  (cytosol)
   Genes: ERR2221104.contigs.RAST.CDS.1968 or ERR2221104.contigs.RAST.CDS.1073
   MetaNetX MNXR28673

92. isotetradecanoyl-phosphatidate cytidylyltransferase, EC 2.7.7.41
   CTP + H+ + 1,2-diisotetradecanoyl-sn-glycerol 3-phosphate (12-methyl-tridecanoyl, iso-C14) → CDP-1,2-diisotetradecanoylglycerol (12-methyl-tridecanoyl, iso-C14) + Diphosphate  (cytosol)
   Genes: ERR2221104.contigs.RAST.CDS.2307
   MetaNetX MNXR80503

93. isotetradecanoyl-CDPdiacylglycerolsn-glycerol-3-phosphate 3-phosphatidyltransferase, EC 2.7.8.5
   CDP-1,2-diisotetradecanoylglycerol (12-methyl-tridecanoyl, iso-C14) + Glycerol 3-phosphate → CMP + H+ + Phosphatidylglycerophosphate (12-methyltridecanoyl, iso-C14)  (cytosol)
   Genes: ERR2221104.contigs.RAST.CDS.2823 or ERR2221104.contigs.RAST.CDS.2337
   MetaNetX MNXR28718

94. isotetradecanoyl-CDPdiacylglycerol-serine O-phosphatidyltransferase, EC 2.7.8.8
   CDP-1,2-diisotetradecanoylglycerol (12-methyl-tridecanoyl, iso-C14) + L-serine → CMP + H+ + Phosphatidylserine (12-methyl-tridecanoyl, iso-C14)  (cytosol)
   Genes: ERR2221104.contigs.RAST.CDS.352
   MetaNetX MNXR28685

95. isotetradecanoyl-phosphatidylserine decarboxylase, EC 4.1.1.65
   H+ + Phosphatidylserine (12-methyl-tridecanoyl, iso-C14) → CO2 + Phosphatidylethanolamine (12-methyl-tridecanoyl, iso-C14)  (cytosol)
   Genes: ERR2221104.contigs.RAST.CDS.353
   MetaNetX MNXR28691

96. isopentadecanoyl-glycerol-3-phosphate O-acyltransferase, EC 2.3.1.15
   Glycerol 3-phosphate + H+ + fa3coa,Iso-C15:0 CoA Isopentadecanoyl-CoA → 1-isopentadecanoyl-sn-glycerol 3-phosphate (13-methyl-tetradecanoyl, iso-C15) + CoA  (cytosol)
   Genes: ERR2221104.contigs.RAST.CDS.1296 and ERR2221104.contigs.RAST.CDS.619
   MetaNetX MNXR28665

97. isopentadecanoyl-1-acylglycerol-3-phosphate O-acyltransferase, EC 2.3.1.51
   1-isopentadecanoyl-sn-glycerol 3-phosphate (13-methyl-tetradecanoyl, iso-C15) + fa3coa,Iso-C15:0 CoA Isopentadecanoyl-CoA → CoA + H+ + 1,2-diisopentadecanoyl-sn-glycerol 3-phosphate (13-methyl-tetradecanoyl, iso-C15)  (cytosol)
   Genes: ERR2221104.contigs.RAST.CDS.1073 or ERR2221104.contigs.RAST.CDS.1968
   MetaNetX MNXR28674

98. isopentadecanoyl-phosphatidate cytidylyltransferase, EC 2.7.7.41
   CTP + H+ + 1,2-diisopentadecanoyl-sn-glycerol 3-phosphate (13-methyl-tetradecanoyl, iso-C15) → CDP-1,2-diisopentadecanoylglycerol (13-methyl-tetradecanoyl, iso-C15) + Diphosphate  (cytosol)
   Genes: ERR2221104.contigs.RAST.CDS.2307
   MetaNetX MNXR80504

99. isopentadecanoyl-CDPdiacylglycerolsn-glycerol-3-phosphate 3-phosphatidyltransferase, EC 2.7.8.5
   CDP-1,2-diisopentadecanoylglycerol (13-methyl-tetradecanoyl, iso-C15) + Glycerol 3-phosphate → CMP + H+ + Phosphatidylglycerophosphate (13-methyltetradecanoyl, iso-C15)  (cytosol)
   Genes: ERR2221104.contigs.RAST.CDS.2823 or ERR2221104.contigs.RAST.CDS.2337
   MetaNetX MNXR28719

100. isopentadecanoyl-CDPdiacylglycerol-serine O-phosphatidyltransferase, EC 2.7.8.8
   CDP-1,2-diisopentadecanoylglycerol (13-methyl-tetradecanoyl, iso-C15) + L-serine → CMP + H+ + Phosphatidylserine (13-methyl-tetradecanoyl, iso-C15)  (cytosol)
   Genes: ERR2221104.contigs.RAST.CDS.352
   MetaNetX MNXR28686

101. isopentadecanoyl-phosphatidylserine decarboxylase, EC 4.1.1.65
   H+ + Phosphatidylserine (13-methyl-tetradecanoyl, iso-C15) → CO2 + Phosphatidylethanolamine (13-methyl-tetradecanoyl, iso-C15)  (cytosol)
   Genes: ERR2221104.contigs.RAST.CDS.353
   MetaNetX MNXR28692

102. isohexadecanoyl-glycerol-3-phosphate O-acyltransferase, EC 2.3.1.15
   Glycerol 3-phosphate + H+ + fa6coa,Iso-C16:0 CoA Isohexadecanoyl-CoA → 1-isohexadecanoyl-sn-glycerol 3-phosphate (14-methyl-pentadecanoyl, iso-C16) + CoA  (cytosol)
   Genes: ERR2221104.contigs.RAST.CDS.1296 and ERR2221104.contigs.RAST.CDS.619
   MetaNetX MNXR28667

103. isohexadecanoyl-1-acylglycerol-3-phosphate O-acyltransferase, EC 2.3.1.51
   1-isohexadecanoyl-sn-glycerol 3-phosphate (14-methyl-pentadecanoyl, iso-C16) + fa6coa,Iso-C16:0 CoA Isohexadecanoyl-CoA → CoA + H+ + 1,2-diisohexadecanoyl-sn-glycerol 3-phosphate (14-methyl-pentadecanoyl, iso-C16)  (cytosol)
   Genes: ERR2221104.contigs.RAST.CDS.1073 or ERR2221104.contigs.RAST.CDS.1968
   MetaNetX MNXR28676

104. isohexadecanoyl-phosphatidate cytidylyltransferase, EC 2.7.7.41
   CTP + H+ + 1,2-diisohexadecanoyl-sn-glycerol 3-phosphate (14-methyl-pentadecanoyl, iso-C16) → CDP-1,2-diisohexadecanoylglycerol (14-methyl-pentadecanoyl, iso-C16) + Diphosphate  (cytosol)
   Genes: ERR2221104.contigs.RAST.CDS.2307
   MetaNetX MNXR80506

105. isohexadecanoyl-CDPdiacylglycerolsn-glycerol-3-phosphate 3-phosphatidyltransferase, EC 2.7.8.5
   CDP-1,2-diisohexadecanoylglycerol (14-methyl-pentadecanoyl, iso-C16) + Glycerol 3-phosphate → CMP + H+ + Phosphatidylglycerophosphate (14-methylpentadecanoyl, iso-C16)  (cytosol)
   Genes: ERR2221104.contigs.RAST.CDS.2337 or ERR2221104.contigs.RAST.CDS.2823
   MetaNetX MNXR28721

106. isohexadecanoyl-CDPdiacylglycerol-serine O-phosphatidyltransferase, EC 2.7.8.8
   CDP-1,2-diisohexadecanoylglycerol (14-methyl-pentadecanoyl, iso-C16) + L-serine → CMP + H+ + Phosphatidylserine (14-methyl-pentadecanoyl, iso-C16)  (cytosol)
   Genes: ERR2221104.contigs.RAST.CDS.352
   MetaNetX MNXR28688

107. isohexadecanoyl-phosphatidylserine decarboxylase, EC 4.1.1.65
   H+ + Phosphatidylserine (14-methyl-pentadecanoyl, iso-C16) → CO2 + Phosphatidylethanolamine (14-methyl-pentadecanoyl, iso-C16)  (cytosol)
   Genes: ERR2221104.contigs.RAST.CDS.353
   MetaNetX MNXR28694

108. isoheptadecanoyl-glycerol-3-phosphate O-acyltransferase, EC 2.3.1.15
   Glycerol 3-phosphate + fa11coa, Iso-C17:0 CoA Isoheptadecanoyl-CoA → 1-isoheptadecanoyl-sn-glycerol 3-phosphate (15-methyl-hexadecanoyl, iso-C17) + CoA  (cytosol)
   Genes: ERR2221104.contigs.RAST.CDS.1296 and ERR2221104.contigs.RAST.CDS.619
   MetaNetX MNXR28662

109. isoheptadecanoyl-1-acylglycerol-3-phosphate O-acyltransferase, EC 2.3.1.51
   1-isoheptadecanoyl-sn-glycerol 3-phosphate (15-methyl-hexadecanoyl, iso-C17) + fa11coa, Iso-C17:0 CoA Isoheptadecanoyl-CoA → CoA + 1,2-diisoheptadecanoyl-sn-glycerol 3-phosphate (15-methyl-hexadecanoyl, iso-C17)  (cytosol)
   Genes: ERR2221104.contigs.RAST.CDS.1073 or ERR2221104.contigs.RAST.CDS.1968
   MetaNetX MNXR28672

110. isoheptadecanoyl-phosphatidate cytidylyltransferase, EC 2.7.7.41
   CTP + H+ + 1,2-diisoheptadecanoyl-sn-glycerol 3-phosphate (15-methyl-hexadecanoyl, iso-C17) → CDP-1,2-diisoheptadecanoylglycerol (15-methyl-hexadecanoyl, iso-C17) + Diphosphate  (cytosol)
   Genes: ERR2221104.contigs.RAST.CDS.2307
   MetaNetX MNXR80501

111. isoheptadecanoyl-CDPdiacylglycerolsn-glycerol-3-phosphate 3-phosphatidyltransferase, EC 2.7.8.5
   CDP-1,2-diisoheptadecanoylglycerol (15-methyl-hexadecanoyl, iso-C17) + Glycerol 3-phosphate → CMP + H+ + Phosphatidylglycerophosphate (15-methyl-hexadecanoyl, iso-C17)  (cytosol)
   Genes: ERR2221104.contigs.RAST.CDS.2337 or ERR2221104.contigs.RAST.CDS.2823
   MetaNetX MNXR28716

112. isoheptadecanoyl-Phosphatidylglycerophosphate phosphohydrolase, EC 3.1.3.27
   H2O + Phosphatidylglycerophosphate (15-methyl-hexadecanoyl, iso-C17) → Phosphatidylglycerol (15-methyl-hexadecanoyl, iso-C17) + phosphate  (cytosol)
   MetaNetX MNXR28722

113. isoheptadecanoyl-CDPdiacylglycerol-serine O-phosphatidyltransferase, EC 2.7.8.8
   CDP-1,2-diisoheptadecanoylglycerol (15-methyl-hexadecanoyl, iso-C17) + L-serine → CMP + H+ + Phosphatidylserine (15-methyl-hexadecanoyl, iso-C17)  (cytosol)
   Genes: ERR2221104.contigs.RAST.CDS.352
   MetaNetX MNXR28683

114. isoheptadecanoyl-phosphatidylserine decarboxylase, EC 4.1.1.65
   H+ + Phosphatidylserine (15-methyl-hexadecanoyl, iso-C17) → CO2 + Phosphatidylethanolamine (15-methyl-hexadecanoyl, iso-C17)  (cytosol)
   Genes: ERR2221104.contigs.RAST.CDS.353
   MetaNetX MNXR28689

115. glycerol-3-phosphate cytidylyltransferase, EC 2.7.7.39
   CTP + Glycerol 3-phosphate + H+ → CDPglycerol + Diphosphate  (cytosol)
   Genes: ERR2221104.contigs.RAST.CDS.818
   MetaNetX MNXR99874

116. glycerol-3-phosphate dehydrogenase (NADP), EC 1.1.1.94
   Glycerol 3-phosphate + NADP+ → Dihydroxyacetone phosphate + H+ + NADPH  (cytosol)
   Genes: ERR2221104.contigs.RAST.CDS.738 or ERR2221104.contigs.RAST.CDS.618 or ERR2221104.contigs.RAST.CDS.759
   Rhea 11099; KEGG R00844; MetaNetX MNXR99877

117. Phosphatidylserine syntase (n-C18:0), EC 2.7.8.8
   CDP-1,2-dioctadecanoylglycerol + L-serine → CMP + H+ + phosphatidylserine (dioctadecanoyl, n-C18:0)  (cytosol)
   Genes: ERR2221104.contigs.RAST.CDS.352
   MetaNetX MNXR69817

118. Phosphatidylserine decarboxylase (n-C18:0), EC 4.1.1.65
   H+ + phosphatidylserine (dioctadecanoyl, n-C18:0) → CO2 + phosphatidylethanolamine (dioctadecanoyl, n-C18:0)  (cytosol)
   Genes: ERR2221104.contigs.RAST.CDS.353
   MetaNetX MNXR69806

119. Glycerophosphodiester Phosphodiesterase (Glycerophosphocholine), EC 3.1.4.2, 3.1.4.46
   sn-Glycero-3-phosphocholine + H2O → Choline + Glycerol 3-phosphate + H+  (cytosol)
   Genes: ERR2221104.contigs.RAST.CDS.3554 or ERR2221104.contigs.RAST.CDS.848
   Rhea 16064; KEGG R01030; MetaNetX MNXR100410

120. Lysophospholipase L1 (2-acylglycerophosphoethanolamine, n-C12:0), EC 3.1.1.5
   1-Acyl-sn-glycero-3-phosphoethanolamine (n-C12:0) + H2O → laurate + sn-Glycero-3-phosphoethanolamine + H+  (cytosol)
   Genes: ERR2221104.contigs.RAST.CDS.3147 or ERR2221104.contigs.RAST.CDS.2604
   MetaNetX MNXR94194

121. Glycerophosphodiester phosphodiesterase (Glycerophosphoethanolamine), EC 3.1.4.46
   sn-Glycero-3-phosphoethanolamine + H2O → Ethanolamine + Glycerol 3-phosphate + H+  (cytosol)
   Genes: ERR2221104.contigs.RAST.CDS.3554 or ERR2221104.contigs.RAST.CDS.848
   MetaNetX MNXR2803

122. Lysophospholipase L1 (2-acylglycerophosphoethanolamine, n-C14:0), EC 3.1.1.5
   1-Acyl-sn-glycero-3-phosphoethanolamine (n-C14:0) + H2O → sn-Glycero-3-phosphoethanolamine + H+ + tetradecanoate (n-C14:0)  (cytosol)
   Genes: ERR2221104.contigs.RAST.CDS.3147 or ERR2221104.contigs.RAST.CDS.2604
   MetaNetX MNXR3277

123. Lysophospholipase L1 (2-acylglycerophosphoethanolamine, n-C14:1), EC 3.1.1.5
   1-Acyl-sn-glycero-3-phosphoethanolamine (n-C14:1) + H2O → sn-Glycero-3-phosphoethanolamine + H+ + tetradecenoate (n-C14:1)  (cytosol)
   Genes: ERR2221104.contigs.RAST.CDS.2604 or ERR2221104.contigs.RAST.CDS.3147
   MetaNetX MNXR94195

124. Lysophospholipase L1 (2-acylglycerophosphoethanolamine, n-C16:0), EC 3.1.1.5
   1-Acyl-sn-glycero-3-phosphoethanolamine (n-C16:0) + H2O → sn-Glycero-3-phosphoethanolamine + H+ + Hexadecanoate (n-C16:0)  (cytosol)
   Genes: ERR2221104.contigs.RAST.CDS.3147 or ERR2221104.contigs.RAST.CDS.2604
   MetaNetX MNXR3279

125. Lysophospholipase L1 (2-acylglycerophosphoethanolamine, n-C16:1), EC 3.1.1.5
   1-Acyl-sn-glycero-3-phosphoethanolamine (n-C16:1) + H2O → sn-Glycero-3-phosphoethanolamine + H+ + Hexadecenoate (n-C16:1)  (cytosol)
   Genes: ERR2221104.contigs.RAST.CDS.3147 or ERR2221104.contigs.RAST.CDS.2604
   MetaNetX MNXR94196

126. Lysophospholipase L1 (2-acylglycerophosphoethanolamine, n-C18:0), EC 3.1.1.5
   1-Acyl-sn-glycero-3-phosphoethanolamine (n-C18:0) + H2O → sn-Glycero-3-phosphoethanolamine + H+ + octadecanoate (n-C18:0)  (cytosol)
   Genes: ERR2221104.contigs.RAST.CDS.2604 or ERR2221104.contigs.RAST.CDS.3147
   MetaNetX MNXR80382

127. Lysophospholipase L1 (2-acylglycerophosphoethanolamine, n-C18:1), EC 3.1.1.5
   1-Acyl-sn-glycero-3-phosphoethanolamine (n-C18:1) + H2O → sn-Glycero-3-phosphoethanolamine + H+ + octadecenoate (n-C18:1)  (cytosol)
   Genes: ERR2221104.contigs.RAST.CDS.2604 or ERR2221104.contigs.RAST.CDS.3147
   MetaNetX MNXR80383

128. Lysophospholipase L1 (2-acylglycerophosphoglycerol, n-C12:0), EC 3.1.1.5
   1-Acyl-sn-glycero-3-phosphoglycerol (n-C12:0) + H2O → laurate + Glycerophosphoglycerol + H+  (cytosol)
   Genes: ERR2221104.contigs.RAST.CDS.2604 or ERR2221104.contigs.RAST.CDS.3147
   MetaNetX MNXR94197

129. Glycerophosphodiester phosphodiesterase (Glycerophosphoglycerol), EC 3.1.4.46
   Glycerophosphoglycerol + H2O → Glycerol 3-phosphate + Glycerol + H+  (cytosol)
   Genes: ERR2221104.contigs.RAST.CDS.848 or ERR2221104.contigs.RAST.CDS.3554
   MetaNetX MNXR69183

130. Lysophospholipase L1 (2-acylglycerophosphoglycerol, n-C14:0), EC 3.1.1.5
   1-Acyl-sn-glycero-3-phosphoglycerol (n-C14:0) + H2O → Glycerophosphoglycerol + H+ + tetradecanoate (n-C14:0)  (cytosol)
   Genes: ERR2221104.contigs.RAST.CDS.2604 or ERR2221104.contigs.RAST.CDS.3147
   MetaNetX MNXR94198

131. Lysophospholipase L1 (2-acylglycerophosphoglycerol, n-C14:1), EC 3.1.1.5
   1-Acyl-sn-glycero-3-phosphoglycerol (n-C14:1) + H2O → Glycerophosphoglycerol + H+ + tetradecenoate (n-C14:1)  (cytosol)
   Genes: ERR2221104.contigs.RAST.CDS.2604 or ERR2221104.contigs.RAST.CDS.3147
   MetaNetX MNXR94199

132. Lysophospholipase L1 (2-acylglycerophosphoglycerol, n-C16:0), EC 3.1.1.5
   1-Acyl-sn-glycero-3-phosphoglycerol (n-C16:0) + H2O → Glycerophosphoglycerol + H+ + Hexadecanoate (n-C16:0)  (cytosol)
   Genes: ERR2221104.contigs.RAST.CDS.2604 or ERR2221104.contigs.RAST.CDS.3147
   MetaNetX MNXR94200

133. Lysophospholipase L1 (2-acylglycerophosphoglycerol, n-C16:1), EC 3.1.1.5
   1-Acyl-sn-glycero-3-phosphoglycerol (n-C16:1) + H2O → Glycerophosphoglycerol + H+ + Hexadecenoate (n-C16:1)  (cytosol)
   Genes: ERR2221104.contigs.RAST.CDS.3147 or ERR2221104.contigs.RAST.CDS.2604
   MetaNetX MNXR94201

134. Lysophospholipase L1 (2-acylglycerophosphoglycerol, n-C18:0), EC 3.1.1.5
   1-Acyl-sn-glycero-3-phosphoglycerol (n-C18:0) + H2O → Glycerophosphoglycerol + H+ + octadecanoate (n-C18:0)  (cytosol)
   Genes: ERR2221104.contigs.RAST.CDS.2604 or ERR2221104.contigs.RAST.CDS.3147
   MetaNetX MNXR94202

135. Lysophospholipase L1 (2-acylglycerophosphoglycerol, n-C18:1), EC 3.1.1.5
   1-Acyl-sn-glycero-3-phosphoglycerol (n-C18:1) + H2O → Glycerophosphoglycerol + H+ + octadecenoate (n-C18:1)  (cytosol)
   Genes: ERR2221104.contigs.RAST.CDS.2604 or ERR2221104.contigs.RAST.CDS.3147
   MetaNetX MNXR69346

136. Lysophospholipase L2 (2-acylglycerophosphotidate, n-C12:0), EC 3.1.1.5
   2-dodecanoyl-sn-glycerol 3-phosphate + H2O → laurate + Glycerol 3-phosphate + 2 H+  (cytosol)
   Genes: ERR2221104.contigs.RAST.CDS.3147 or ERR2221104.contigs.RAST.CDS.2604
   MetaNetX MNXR69347

137. Lysophospholipase L2 (2-acylglycerophosphotidate, n-C14:0), EC 3.1.1.5
   2-tetradecanoyl-sn-glycerol 3-phosphate + H2O → Glycerol 3-phosphate + 2 H+ + tetradecanoate (n-C14:0)  (cytosol)
   Genes: ERR2221104.contigs.RAST.CDS.2604 or ERR2221104.contigs.RAST.CDS.3147
   MetaNetX MNXR69348

138. Lysophospholipase L2 (2-acylglycerophosphotidate, n-C14:1), EC 3.1.1.5
   2-tetradec-7-enoyl-sn-glycerol 3-phosphate + H2O → Glycerol 3-phosphate + 2 H+ + tetradecenoate (n-C14:1)  (cytosol)
   Genes: ERR2221104.contigs.RAST.CDS.3147 or ERR2221104.contigs.RAST.CDS.2604
   MetaNetX MNXR69349

139. Lysophospholipase L2 (2-acylglycerophosphotidate, n-C16:0), EC 3.1.1.5
   2-hexadecanoyl-sn-glycerol 3-phosphate + H2O → Glycerol 3-phosphate + 2 H+ + Hexadecanoate (n-C16:0)  (cytosol)
   Genes: ERR2221104.contigs.RAST.CDS.2604 or ERR2221104.contigs.RAST.CDS.3147
   MetaNetX MNXR83224

140. Lysophospholipase L2 (2-acylglycerophosphotidate, n-C16:1), EC 3.1.1.5
   2-hexadec-9-enoyl-sn-glycerol 3-phosphate + H2O → Glycerol 3-phosphate + 2 H+ + Hexadecenoate (n-C16:1)  (cytosol)
   Genes: ERR2221104.contigs.RAST.CDS.3147 or ERR2221104.contigs.RAST.CDS.2604
   MetaNetX MNXR80385

141. Lysophospholipase L2 (2-acylglycerophosphotidate, n-C18:0), EC 3.1.1.5
   2-octadecanoyl-sn-glycerol 3-phosphate + H2O → Glycerol 3-phosphate + 2 H+ + octadecanoate (n-C18:0)  (cytosol)
   Genes: ERR2221104.contigs.RAST.CDS.3147 or ERR2221104.contigs.RAST.CDS.2604
   MetaNetX MNXR83225

142. Lysophospholipase L2 (2-acylglycerophosphotidate, n-C18:1), EC 3.1.1.5
   2-octadec-11-enoyl-sn-glycerol 3-phosphate + H2O → Glycerol 3-phosphate + 2 H+ + octadecenoate (n-C18:1)  (cytosol)
   Genes: ERR2221104.contigs.RAST.CDS.2604 or ERR2221104.contigs.RAST.CDS.3147
   MetaNetX MNXR69352

143. Lysophospholipase L2 (2-acylglycerophosphoethanolamine, n-C12:0), EC 3.1.1.5
   2-Acyl-sn-glycero-3-phosphoethanolamine (n-C12:0) + H2O → laurate + sn-Glycero-3-phosphoethanolamine + H+  (cytosol)
   Genes: ERR2221104.contigs.RAST.CDS.2604 or ERR2221104.contigs.RAST.CDS.3147
   MetaNetX MNXR94217

144. Lysophospholipase L2 (2-acylglycerophosphoethanolamine, n-C14:0), EC 3.1.1.5
   2-Acyl-sn-glycero-3-phosphoethanolamine (n-C14:0) + H2O → sn-Glycero-3-phosphoethanolamine + H+ + tetradecanoate (n-C14:0)  (cytosol)
   Genes: ERR2221104.contigs.RAST.CDS.2604 or ERR2221104.contigs.RAST.CDS.3147
   MetaNetX MNXR3312

145. Lysophospholipase L2 (2-acylglycerophosphoethanolamine, n-C14:1), EC 3.1.1.5
   2-Acyl-sn-glycero-3-phosphoethanolamine (n-C14:1) + H2O → sn-Glycero-3-phosphoethanolamine + H+ + tetradecenoate (n-C14:1)  (cytosol)
   Genes: ERR2221104.contigs.RAST.CDS.2604 or ERR2221104.contigs.RAST.CDS.3147
   MetaNetX MNXR94218

146. Lysophospholipase L2 (2-acylglycerophosphoethanolamine, n-C16:0), EC 3.1.1.5
   2-Acyl-sn-glycero-3-phosphoethanolamine (n-C16:0) + H2O → sn-Glycero-3-phosphoethanolamine + H+ + Hexadecanoate (n-C16:0)  (cytosol)
   Genes: ERR2221104.contigs.RAST.CDS.3147 or ERR2221104.contigs.RAST.CDS.2604
   MetaNetX MNXR69370

147. Lysophospholipase L2 (2-acylglycerophosphoethanolamine, n-C16:1), EC 3.1.1.5
   2-Acyl-sn-glycero-3-phosphoethanolamine (n-C16:1) + H2O → sn-Glycero-3-phosphoethanolamine + H+ + Hexadecenoate (n-C16:1)  (cytosol)
   Genes: ERR2221104.contigs.RAST.CDS.3147 or ERR2221104.contigs.RAST.CDS.2604
   MetaNetX MNXR94219

148. Lysophospholipase L2 (2-acylglycerophosphoethanolamine, n-C18:0), EC 3.1.1.5
   2-Acyl-sn-glycero-3-phosphoethanolamine (n-C18:0) + H2O → sn-Glycero-3-phosphoethanolamine + H+ + octadecanoate (n-C18:0)  (cytosol)
   Genes: ERR2221104.contigs.RAST.CDS.3147 or ERR2221104.contigs.RAST.CDS.2604
   MetaNetX MNXR69371

149. Lysophospholipase L2 (2-acylglycerophosphoethanolamine, n-C18:1), EC 3.1.1.5
   2-Acyl-sn-glycero-3-phosphoethanolamine (n-C18:1) + H2O → sn-Glycero-3-phosphoethanolamine + H+ + octadecenoate (n-C18:1)  (cytosol)
   Genes: ERR2221104.contigs.RAST.CDS.3147 or ERR2221104.contigs.RAST.CDS.2604
   MetaNetX MNXR94220

150. Lysophospholipase L2 (2-acylglycerophosphoglycerol, n-C12:0), EC 3.1.1.5
   2-Acyl-sn-glycero-3-phosphoglycerol (n-C12:0) + H2O → laurate + Glycerophosphoglycerol + H+  (cytosol)
   Genes: ERR2221104.contigs.RAST.CDS.2604 or ERR2221104.contigs.RAST.CDS.3147
   MetaNetX MNXR94221

151. Lysophospholipase L2 (2-acylglycerophosphoglycerol, n-C14:0), EC 3.1.1.5
   2-Acyl-sn-glycero-3-phosphoglycerol (n-C14:0) + H2O → Glycerophosphoglycerol + H+ + tetradecanoate (n-C14:0)  (cytosol)
   Genes: ERR2221104.contigs.RAST.CDS.2604 or ERR2221104.contigs.RAST.CDS.3147
   MetaNetX MNXR94222

152. Lysophospholipase L2 (2-acylglycerophosphoglycerol, n-C14:1), EC 3.1.1.5
   2-Acyl-sn-glycero-3-phosphoglycerol (n-C14:1) + H2O → Glycerophosphoglycerol + H+ + tetradecenoate (n-C14:1)  (cytosol)
   Genes: ERR2221104.contigs.RAST.CDS.3147 or ERR2221104.contigs.RAST.CDS.2604
   MetaNetX MNXR94223

153. Lysophospholipase L2 (2-acylglycerophosphoglycerol, n-C16:0), EC 3.1.1.5
   2-Acyl-sn-glycero-3-phosphoglycerol (n-C16:0) + H2O → Glycerophosphoglycerol + H+ + Hexadecanoate (n-C16:0)  (cytosol)
   Genes: ERR2221104.contigs.RAST.CDS.2604 or ERR2221104.contigs.RAST.CDS.3147
   MetaNetX MNXR94224

154. Lysophospholipase L2 (2-acylglycerophosphoglycerol, n-C16:1), EC 3.1.1.5
   2-Acyl-sn-glycero-3-phosphoglycerol (n-C16:1) + H2O → Glycerophosphoglycerol + H+ + Hexadecenoate (n-C16:1)  (cytosol)
   Genes: ERR2221104.contigs.RAST.CDS.3147 or ERR2221104.contigs.RAST.CDS.2604
   MetaNetX MNXR94225

155. Lysophospholipase L2 (2-acylglycerophosphoglycerol, n-C18:0), EC 3.1.1.5
   2-Acyl-sn-glycero-3-phosphoglycerol (n-C18:0) + H2O → Glycerophosphoglycerol + H+ + octadecanoate (n-C18:0)  (cytosol)
   Genes: ERR2221104.contigs.RAST.CDS.2604 or ERR2221104.contigs.RAST.CDS.3147
   MetaNetX MNXR94226

156. Lysophospholipase L2 (2-acylglycerophosphoglycerol, n-C18:1), EC 3.1.1.5
   2-Acyl-sn-glycero-3-phosphoglycerol (n-C18:1) + H2O → Glycerophosphoglycerol + H+ + octadecenoate (n-C18:1)  (cytosol)
   Genes: ERR2221104.contigs.RAST.CDS.2604 or ERR2221104.contigs.RAST.CDS.3147
   MetaNetX MNXR94227